superpathway of 5-aminoimidazole ribonucleotide biosynthesis

Organism: Bacillus subtilis 168
Source: BsubCyc 2.6
This pathway was predicted computationally in this organism.

Identifier: PWY-6277
Pathway class: 5-Aminoimidazole Ribonucleotide Biosynthesis
Sub-pathways: 5-aminoimidazole ribonucleotide biosynthesis II; 5-aminoimidazole ribonucleotide biosynthesis I
Linked pathways: 5-phospho-α-D-ribose 1-diphosphate -> PRPP biosynthesis I
Evidence: computational

Reaction steps:
[5-aminoimidazole ribonucleotide biosynthesis II]
1. 5-phospho-α-D-ribose 1-diphosphate + L-glutamine + H2O => 5-phospho-β-D-ribosylamine + diphosphate + L-glutamate (EC 2.4.2.14; PRPPAMIDOTRANS-RXN)
   enzyme: glutamine phosphoribosylpyrophosphate amidotransferase, encoded by purF (BSU06490)
2. 5-phospho-β-D-ribosylamine + ATP + glycine => H+ + ADP + phosphate + N1-(5-phospho-β-D-ribosyl)glycinamide (EC 6.3.4.13; GLYRIBONUCSYN-RXN)
   enzyme: phosphoribosylglycinamide synthetase, encoded by purD (BSU06530)
3. N1-(5-phospho-β-D-ribosyl)glycinamide + formate + ATP => H+ + N2-formyl-N1-(5-phospho-β-D-ribosyl)glycinamide + ADP + phosphate (EC 2.1.2; GARTRANSFORMYL2-RXN)
   enzyme: phosphoribosylglycinamide formyltransferase 2, encoded by purT (BSU02230)
4. ATP + N2-formyl-N1-(5-phospho-β-D-ribosyl)glycinamide + L-glutamine + H2O => H+ + L-glutamate + ADP + phosphate + 2-(formamido)-N1-(5-phospho-β-D-ribosyl)acetamidine (EC 6.3.5.3; FGAMSYN-RXN)
   enzyme: phosphoribosylformylglycinamidine synthetase I, encoded by purQ (BSU06470)
   enzyme: phosphoribosylformylglycinamidine synthetase II, encoded by purL (BSU06480)
5. ATP + 2-(formamido)-N1-(5-phospho-β-D-ribosyl)acetamidine => H+ + ADP + phosphate + 5-amino-1-(5-phospho-β-D-ribosyl)imidazole (EC 6.3.3.1; AIRS-RXN)
   enzyme: phosphoribosylaminoimidazole synthetase, encoded by purM (BSU06500)
[5-aminoimidazole ribonucleotide biosynthesis I]
6. 10-formyl-tetrahydrofolate + N1-(5-phospho-β-D-ribosyl)glycinamide => H+ + tetrahydrofolate + N2-formyl-N1-(5-phospho-β-D-ribosyl)glycinamide (EC 2.1.2.2; GART-RXN)
   enzyme: phosphoribosylglycinamide formyltransferase, encoded by purN (BSU06510)
   follows step 2

Genes (7): purF, purD, purT, purQ, purL, purM, purN
